A KEGG organism pathway
Organism: Corynebacterium camporealensis (Prokaryotes > Bacteria > Actinomycetota > Corynebacterium)
The steps and any description are KEGG's general ones. This genome's genes are matched to them by orthology.

## Reactions
* (6Z,9Z,12Z,15Z,18Z,21Z)-Tetracosahexaenoyl-CoA => (2E,6Z,9Z,12Z,15Z,18Z,21Z)-Tetracosaheptaenoyl-CoA. (6Z,9Z,12Z,15Z,18Z,21Z)-Tetracosahexaenoyl-CoA + Oxygen <=> (2E,6Z,9Z,12Z,15Z,18Z,21Z)-Tetracosaheptaenoyl-CoA + Hydrogen peroxide (R07934, EC 1.3.3.6). Catalysed by acyl-CoA oxidase: acx (UL81_09715).
* (6Z,9Z,12Z,15Z,18Z)-Tetracosapentaenoyl-CoA => (2E,6Z,9Z,12Z,15Z,18Z)-Tetracosahexaenoyl-CoA. (6Z,9Z,12Z,15Z,18Z)-Tetracosapentaenoyl-CoA + Oxygen <=> (2E,6Z,9Z,12Z,15Z,18Z)-Tetracosahexaenoyl-CoA + Hydrogen peroxide (R07950, EC 1.3.3.6). Catalysed by acyl-CoA oxidase: acx.
* Palmitoyl-CoA => Hexadecanoic acid. Palmitoyl-CoA + H2O <=> CoA + Hexadecanoic acid (R01274, EC 3.1.2.20). Catalysed by acyl-CoA thioesterase II: tesB (UL81_06655).

Name of this pathway: Biosynthesis of unsaturated fatty acids - Corynebacterium camporealensis
KEGG pathway ccj01040
Class: Metabolism > Lipid metabolism
